Organism: Streptomyces turgidiscabies Car8. Proteins placed by automatic annotation (unreviewed entries).

Member. Genes: STRTUCAR8_02234 (L7ETU9)
  a CDP-1,2-diacyl-sn-glycerol + 1D-myo-inositol 3-phosphate = a 1,2-diacyl-sn-glycero-3-phospho-(1D-myo-inositol-3-phosphate) + CMP + H(+) [RHEA:60504]
  1,2-di-(9Z-octadecenoyl)-sn-glycero-3-cytidine-5'-diphosphate + 1D-myo-inositol 3-phosphate = 1,2-di-(9Z-octadecenoyl)-sn-glycero-3-phospho-(1D-myo-inositol-3-phosphate) + CMP + H(+) [RHEA:61216]

Pathway: phosphatidylinositol phosphate biosynthesis (phospholipid metabolism) in Streptomyces turgidiscabies Car8.
